Pathway: Tyrosine metabolism - Capilliphycus salinus
KEGG pathway csau00350
Organism: Capilliphycus salinus (Prokaryotes > Bacteria > Cyanobacteriota > Capilliphycus)
The steps and any description are KEGG's general ones. This genome's genes are matched to them by orthology.
Only part of this genome's gene assignments is listed here.
Class: Metabolism > Amino acid metabolism

Reactions
  L-Tyrosine <=> 3-(4-Hydroxyphenyl)pyruvate. L-Tyrosine + 2-Oxoglutarate <=> 3-(4-Hydroxyphenyl)pyruvate + L-Glutamate (R00734, EC 2.6.1.1). Catalysed by aspartate aminotransferase: ACL6C3_26645.
  3-(4-Hydroxyphenyl)pyruvate <=> 2-Hydroxy-3-(4-hydroxyphenyl)propenoate (R03342, EC 5.3.2.1). Catalysed by phenylpyruvate tautomerase: ACL6C3_04145.
  3,4-Dihydroxyphenylethyleneglycol <=> 3,4-Dihydroxymandelaldehyde. 3,4-Dihydroxyphenylethyleneglycol + NAD+ <=> 3,4-Dihydroxymandelaldehyde + NADH + H+ (R04880, EC 1.1.1.1). Catalysed by acetaldehyde dehydrogenase / alcohol dehydrogenase: adhE (ACL6C3_19005).
